Organism: Bradyrhizobium manausense. Proteins placed by automatic annotation (unreviewed entries).

Sub-pathway: glycine from L-serine
Step 1 of 1: glycine hydroxymethyltransferase (EC 2.1.2.1). Genes: glyA (AOQ71_39325, A0A0R3CTF3), glyA (AOQ71_33810, A0A0R3D520)
  (6R)-5,10-methylene-5,6,7,8-tetrahydrofolate + glycine + H2O = (6S)-5,6,7,8-tetrahydrofolate + L-serine [RHEA:15481]

Pathway: glycine biosynthesis (amino-acid biosynthesis) in Bradyrhizobium manausense.
